Pathway: Nucleotide excision repair - Providencia zhejiangensis
KEGG pathway pzn03420
Organism: Providencia zhejiangensis (Prokaryotes > Bacteria > Enterobacteria > Providencia)
Genes are placed on KEGG's reference pathway by orthology. The organism may not use every step.
Only part of this genome's gene assignments is listed here.
Class: Genetic Information Processing > Replication and repair

Nucleotide excision repair (NER) is a mechanism to recognize and repair bulky DNA damage caused by compounds, environmental carcinogens, and exposure to UV-light. In humans hereditary defects in the NER pathway are linked to at least three diseases: xeroderma pigmentosum (XP), Cockayne syndrome (CS), and trichothiodystrophy (TTD). The repair of damaged DNA involves at least 30 polypeptides within two different sub-pathways of NER known as transcription-coupled repair (TCR-NER) and global genome repair (GGR-NER). TCR refers to the expedited repair of lesions located in the actively transcribed strand of genes by RNA polymerase II (RNAP II). In GGR-NER the first step of damage recognition involves XPC-hHR23B complex together with XPE complex (in prokaryotes, uvrAB complex). The following steps of GGR-NER and TCR-NER are similar.

Genes
ligA (ACE2AM_07485): DNA ligase (NAD+) [K01972; EC 6.5.1.2]
polA (ACE2AM_01515): DNA polymerase I [K02335; EC 2.7.7.7]
uvrD (ACE2AM_18010): ATP-dependent DNA helicase UvrD/PcrA/SRS2 [K03657; EC 5.6.2.4]
uvrA (ACE2AM_02525): excinuclease ABC subunit A [K03701]
uvrB (ACE2AM_14145): excinuclease ABC subunit B [K03702]
uvrC (ACE2AM_12280): excinuclease ABC subunit C [K03703]
mfd (ACE2AM_08745): transcription-repair coupling factor (superfamily II helicase) [K03723; EC 5.6.2.4]
